UMP biosynthesis via de novo pathway in Clostridium ragsdalei P11

Class: Pyrimidine metabolism. Proteins placed by automatic annotation (unreviewed entries).

Sub-pathway: (S)-dihydroorotate from bicarbonate
Step 1 of 3: carbamoyl-phosphate synthase (glutamine-hydrolyzing) (EC 6.3.5.5); glutaminase (EC 3.5.1.2). Genes: carA_2 (CLRAG_37730, A0A1A6AIC0), carA_1 (CLRAG_03570, A0A1A6B2H2)
  hydrogencarbonate + L-glutamine + 2 ATP + H2O = carbamoyl phosphate + L-glutamate + 2 ADP + phosphate + 2 H(+) [RHEA:18633]
  L-glutamine + H2O = L-glutamate + NH4(+) [RHEA:15889]
Step 1 of 3: carbamoyl-phosphate synthase (glutamine-hydrolyzing) (EC 6.3.5.5); carbamoyl-phosphate synthase (ammonia) (EC 6.3.4.16). Genes: carB_2 (CLRAG_37740, A0A1A6AIA3), carB_1 (CLRAG_03560, A0A1A6B2B2)
  hydrogencarbonate + L-glutamine + 2 ATP + H2O = carbamoyl phosphate + L-glutamate + 2 ADP + phosphate + 2 H(+) [RHEA:18633]
  hydrogencarbonate + NH4(+) + 2 ATP = carbamoyl phosphate + 2 ADP + phosphate + 2 H(+) [RHEA:18029]
Step 2 of 3: aspartate carbamoyltransferase (EC 2.1.3.2). Genes: pyrB (CLRAG_06260, A0A1A6B1L7)
  carbamoyl phosphate + L-aspartate = N-carbamoyl-L-aspartate + phosphate + H(+) [RHEA:20013]
Step 3 of 3: dihydroorotase (EC 3.5.2.3). Genes: pyrC (CLRAG_36730, A0A1A6AJ18)
  (S)-dihydroorotate + H2O = N-carbamoyl-L-aspartate + H(+) [RHEA:24296]

Sub-pathway: orotate from (S)-dihydroorotate (NAD(+) route)
Step 1 of 1: dihydroorotate dehydrogenase (NAD(+)) (EC 1.3.1.14). Genes: pyrD (CLRAG_06220, A0A1A6B1E5)
  (S)-dihydroorotate + NAD(+) = orotate + NADH + H(+) [RHEA:13513]
  (S)-dihydroorotate + A = orotate + AH2 [RHEA:18073]

Sub-pathway: UMP from orotate
Step 1 of 2: orotate phosphoribosyltransferase (EC 2.4.2.10). Genes: pyrE (CLRAG_06210, A0A1A6B1L2)
  orotidine 5'-phosphate + diphosphate = orotate + 5-phospho-alpha-D-ribose 1-diphosphate [RHEA:10380]
Step 2 of 2: orotidine-5'-phosphate decarboxylase (EC 4.1.1.23). Genes: pyrF (CLRAG_06240, A0A1A6B1M4)
  orotidine 5'-phosphate + H(+) = UMP + CO2 [RHEA:11596]

Not placed at a step:
Other members. Genes: pyrK_2 (CLRAG_06230, A0A1A6B1K0)
